L-arginine biosynthesis in Stygiolobus azoricus

Class: Amino-acid biosynthesis. Proteins placed by automatic annotation (unreviewed entries).

Sub-pathway: carbamoyl phosphate from bicarbonate
Step 1 of 1: carbamoyl-phosphate synthase (glutamine-hydrolyzing) (EC 6.3.5.5). Genes: carA (D1868_05485, A0A650CNQ9)
  hydrogencarbonate + L-glutamine + 2 ATP + H2O = carbamoyl phosphate + L-glutamate + 2 ADP + phosphate + 2 H(+) [RHEA:18633]
  L-glutamine + H2O = L-glutamate + NH4(+) [RHEA:15889]
Step 1 of 1: carbamoyl-phosphate synthase (glutamine-hydrolyzing) (EC 6.3.5.5); carbamoyl-phosphate synthase (ammonia) (EC 6.3.4.16). Genes: carB (D1868_05490, A0A650CNQ2)
  hydrogencarbonate + L-glutamine + 2 ATP + H2O = carbamoyl phosphate + L-glutamate + 2 ADP + phosphate + 2 H(+) [RHEA:18633]
  hydrogencarbonate + NH4(+) + 2 ATP = carbamoyl phosphate + 2 ADP + phosphate + 2 H(+) [RHEA:18029]

Sub-pathway: L-arginine from L-ornithine and carbamoyl phosphate
Step 2 of 3: argininosuccinate synthase (EC 6.3.4.5). Genes: argG (D1868_05475, A0A650CNX8)
  L-citrulline + L-aspartate + ATP = 2-(N(omega)-L-arginino)succinate + AMP + diphosphate + H(+) [RHEA:10932]
Step 3 of 3: argininosuccinate lyase (EC 4.3.2.1). Genes: argH (D1868_05480, A0A650CNS1)
  2-(N(omega)-L-arginino)succinate = fumarate + L-arginine [RHEA:24020]

Not placed at a step:
Member: [amino group carrier protein]-gamma-(L-lysyl)-L-glutamate aminotransferase (EC 2.6.1.118); [amino-group carrier protein]-gamma-(L-ornithyl)-L-glutamate aminotransferase (EC 2.6.1.124). Genes: lysJ (D1868_01570, A0A650CMT8)
  [amino-group carrier protein]-C-terminal-gamma-(L-lysyl)-L-glutamate + 2-oxoglutarate = [amino-group carrier protein]-C-terminal-N-(1-carboxy-5-oxopentan-1-yl)-L-glutamine + L-glutamate [RHEA:41952]
  [amino-group carrier protein]-C-terminal-gamma-(L-ornithyl)-L-glutamate + 2-oxoglutarate = [amino-group carrier protein]-C-terminal-gamma-(L-glutamyl-5-semialdehyde)-L-glutamate + L-glutamate [RHEA:52672]
Member: [amino group carrier protein]-lysine hydrolase (EC 3.5.1.130); [amino group carrier protein]-ornithine hydrolase (EC 3.5.1.132). Genes: lysK (D1868_01565, A0A650CLS1)
  [amino-group carrier protein]-C-terminal-gamma-(L-lysyl)-L-glutamate + H2O = [amino-group carrier protein]-C-terminal-L-glutamate + L-lysine [RHEA:48684]
  [amino-group carrier protein]-C-terminal-gamma-(L-ornithyl)-L-glutamate + H2O = [amino-group carrier protein]-C-terminal-L-glutamate + L-ornithine [RHEA:52676]
Member: [amino-group carrier protein]-L-glutamate 6-kinase (EC 2.7.2.19); [amino-group carrier protein]-L-2-aminoadipate 6-kinase (EC 2.7.2.17). Genes: lysZ (D1868_01590, A0A650CLP0)
  [amino-group carrier protein]-C-terminal-gamma-(L-glutamyl)-L-glutamate + ATP = [amino-group carrier protein]-C-terminal-gamma-(5-phospho-L-glutamyl)-L-glutamate + ADP [RHEA:52632]
  [amino-group carrier protein]-C-terminal-N-(1,4-dicarboxybutan-1-yl)-L-glutamine + ATP = [amino-group carrier protein]-C-terminal-N-(1-carboxy-5-phosphooxy-5-oxopentan-1-yl)-L-glutamine + ADP [RHEA:41944]
Member: [amino-group carrier protein]-5-phospho-L-glutamate reductase (EC 1.2.1.106); [amino-group carrier protein]-6-phospho-L-2-aminoadipate reductase (EC 1.2.1.103). Genes: lysY (D1868_01595, A0A650CMA2)
  [amino-group carrier protein]-C-terminal-gamma-(L-glutamyl-5-semialdehyde)-L-glutamate + phosphate + NADP(+) = [amino-group carrier protein]-C-terminal-gamma-(5-phospho-L-glutamyl)-L-glutamate + NADPH + H(+) [RHEA:52668]
  [amino-group carrier protein]-C-terminal-N-(1-carboxy-5-oxopentan-1-yl)-L-glutamine + phosphate + NADP(+) = [amino-group carrier protein]-C-terminal-N-(1-carboxy-5-phosphooxy-5-oxopentan-1-yl)-L-glutamine + NADPH + H(+) [RHEA:41948]
